Organism: Humulus lupulus

Inferred computationally, by protein orthology, from the curated rice pathway; names of forms and residue numbers follow that pathway's proteins.

Steps:

Step 1: Homoserine O-acetyltransferase
homoserine + Ac-CoA → O-acetyl-L-homoserine + CoA-SH
Compartment: cytosol
Catalyst: HUMLU_hap_004449F.g5.t1, homoserine O-acetyltransferase activity (EC 2.3.1.31)
Where:
  homoserine = L-homoserine
  Ac-CoA = acetyl-CoA(4-)
  CoA-SH = coenzyme A(4-)

Genes (1): HUMLU_hap_004449F.g5.t1

These steps make up the pathway: Homocysteine biosynthesis
Plant Reactome R-HLH-1119450; GO: obsolete homocysteine biosynthetic process (GO:0071268)

Part of: Amino acid biosynthesis